Glutathione metabolism - Sphingomonas sabuli
KEGG pathway ssau00480
Organism: Sphingomonas sabuli (Prokaryotes > Bacteria > Alphaproteobacteria > Sphingomonas)
Derived from the reference map by orthology, which does not show that the pathway is active here.
Only part of this genome's gene assignments is listed here.
Class: Metabolism > Metabolism of other amino acids

## Reactions
gamma-L-Glutamyl-L-cysteine => Glutathione. ATP + gamma-L-Glutamyl-L-cysteine + Glycine <=> ADP + Orthophosphate + Glutathione (R00497, EC 6.3.2.3). Catalysed by glutathione synthase: gshB (H8M03_12255).
5-Oxoproline => L-Glutamate. ATP + 5-Oxoproline + 2 H2O <=> ADP + Orthophosphate + L-Glutamate (R00251, EC 3.5.2.9). Catalysed by 5-oxoprolinase (ATP-hydrolysing): H8M03_07575.
NADPH + Glutathione disulfide => NADP+ + Glutathione. 2 Glutathione + NADP+ <=> Glutathione disulfide + NADPH + H+ (R00115, EC 1.8.1.7). Catalysed by glutathione reductase (NADPH): gorA (H8M03_04765).
Cys-Gly => Glycine + L-Cysteine. Cys-Gly + H2O <=> L-Cysteine + Glycine (R00899, EC 3.4.11.1, 3.4.11.2). Catalysed by leucyl aminopeptidase: H8M03_12340; aminopeptidase N: pepN (H8M03_10360).
R-S-Cysteinylglycine => S-Substituted L-cysteine + Glycine. R-S-Cysteinylglycine + H2O <=> S-Substituted L-cysteine + Glycine (R04951, EC 3.4.11.1, 3.4.11.2). Catalysed by leucyl aminopeptidase: H8M03_12340; aminopeptidase N: pepN.
NADP+ => NADPH. beta-D-Glucose 6-phosphate + NADP+ <=> D-Glucono-1,5-lactone 6-phosphate + NADPH + H+ (R02736, EC 1.1.1.363, 1.1.1.49). Catalysed by glucose-6-phosphate 1-dehydrogenase: zwf (H8M03_06385).
